Pathway: Benzoate degradation - Pseudomonas denitrificans (nom. rej.)
KEGG pathway pden00362
Organism: Pseudomonas denitrificans (nom. rej.) (Prokaryotes > Bacteria > other Gammaproteobacteria > Halopseudomonas)
Genes are placed on KEGG's reference pathway by orthology. The organism may not use every step.
Class: Metabolism > Xenobiotics biodegradation and metabolism

Catechol ortho-cleavage, catechol => 3-oxoadipate (module M00568, complete in this genome):
Step 1: Catechol => cis,cis-Muconate. Catechol + Oxygen <=> cis,cis-Muconate (R00817, EC 1.13.11.1). Catalysed by catechol 1,2-dioxygenase: catA (F1C79_04620), catA (F1C79_08270).
Step 2: cis,cis-Muconate <=> (S)-5-Oxo-2,5-dihydrofuran-2-acetate (R06989, EC 5.5.1.1). Catalysed by muconate cycloisomerase: F1C79_04610.
Step 3: (S)-5-Oxo-2,5-dihydrofuran-2-acetate <=> 2-Oxo-2,3-dihydrofuran-5-acetate (R06990, EC 5.3.3.4). Catalysed by muconolactone D-isomerase: catC (F1C79_04615).
Step 4: 2-Oxo-2,3-dihydrofuran-5-acetate => 3-Oxoadipate. 2-Oxo-2,3-dihydrofuran-5-acetate + H2O <=> 3-Oxoadipate (R02991, EC 3.1.1.24). Catalysed by 3-oxoadipate enol-lactonase: pcaD (F1C79_04645), F1C79_14315, pcaD (F1C79_27120).

Further reactions:
  Cyclohexane-1-carboxylate => trans-4-Hydroxycyclohexanecarboxylate. Cyclohexane-1-carboxylate + 2 Reduced ferredoxin + Oxygen + 2 H+ <=> trans-4-Hydroxycyclohexanecarboxylate + 2 Oxidized ferredoxin + H2O (R13327, EC 1.14.15.40). Catalysed by ferredoxin, 2Fe-2S: fdx (F1C79_17140).
  2-Hydroxymuconate <=> gamma-Oxalocrotonate (R03966, EC 5.3.2.6). Catalysed by 4-oxalocrotonate tautomerase: F1C79_06170, F1C79_07190.
  3-Oxoadipyl-CoA => Succinyl-CoA + Acetyl-CoA. Succinyl-CoA + Acetyl-CoA <=> CoA + 3-Oxoadipyl-CoA (R00829, EC 2.3.1.16, 2.3.1.174). Catalysed by acetyl-CoA acyltransferase: F1C79_08815, fadA (F1C79_13670), F1C79_15130; 3-oxoadipyl-CoA thiolase: pcaF (F1C79_04635), pcaF (F1C79_07960).
  3-Oxoadipate => Succinyl-CoA. 3-Oxoadipate + Acetyl-CoA <=> Acetoacetate + Succinyl-CoA (R13360, EC 2.3.1.318). Catalysed by 3-oxoadipate:acetyl-CoA acetyltransferase: F1C79_18180.
  3,4-Dihydroxybenzoate => 3-Carboxy-cis,cis-muconate. 3,4-Dihydroxybenzoate + Oxygen <=> 3-Carboxy-cis,cis-muconate (R01631, EC 1.13.11.3). Catalysed by protocatechuate 3,4-dioxygenase, alpha subunit: pcaG (F1C79_04525); protocatechuate 3,4-dioxygenase, beta subunit: pcaH (F1C79_04520).
  3-Carboxy-cis,cis-muconate => 2-Carboxy-2,5-dihydro-5-oxofuran-2-acetate. 2-Carboxy-2,5-dihydro-5-oxofuran-2-acetate <=> 3-Carboxy-cis,cis-muconate (R03307, EC 5.5.1.2). Catalysed by 3-carboxy-cis,cis-muconate cycloisomerase: F1C79_04640.
  2-Carboxy-2,5-dihydro-5-oxofuran-2-acetate <=> 2-Oxo-2,3-dihydrofuran-5-acetate. 2-Carboxy-2,5-dihydro-5-oxofuran-2-acetate <=> 2-Oxo-2,3-dihydrofuran-5-acetate + CO2 (R03470, EC 4.1.1.44). Catalysed by 4-carboxymuconolactone decarboxylase: F1C79_00340, F1C79_01040, pcaC (F1C79_04650), F1C79_07290, F1C79_30460.
  Parapyruvate => Pyruvate. Parapyruvate <=> 2 Pyruvate (R00008, EC 4.1.3.17). Catalysed by 4-hydroxy-4-methyl-2-oxoglutarate aldolase: ligK (F1C79_11715).
  4-Hydroxybenzoate <=> 3,4-Dihydroxybenzoate. 4-Hydroxybenzoate + Oxygen + NADPH + H+ <=> 3,4-Dihydroxybenzoate + NADP+ + H2O (R01298, EC 1.14.13.2). Catalysed by p-hydroxybenzoate 3-monooxygenase: pobA (F1C79_04505).
  4-Hydroxybenzoyl-CoA => 4-Hydroxybenzoate. 4-Hydroxybenzoyl-CoA + H2O <=> 4-Hydroxybenzoate + CoA (R01301, EC 3.1.2.23). Catalysed by 4-hydroxybenzoyl-CoA thioesterase: ybgC (F1C79_16145).
  Pimeloyl-CoA => 6-Carboxyhex-2-enoyl-CoA. Pimeloyl-CoA + NAD+ <=> 6-Carboxyhex-2-enoyl-CoA + NADH + H+ (R05311, EC 1.3.1.62). Catalysed by pimeloyl-CoA dehydrogenase large subunit: F1C79_11765; pimeloyl-CoA dehydrogenase small subunit: F1C79_24920.
  3-Hydroxypimeloyl-CoA => 3-Oxopimeloyl-CoA. 3-Hydroxypimeloyl-CoA + NAD+ <=> 3-Oxopimeloyl-CoA + NADH + H+ (R05305, EC 1.1.1.35). Catalysed by 3-hydroxyacyl-CoA dehydrogenase / enoyl-CoA hydratase / 3-hydroxybutyryl-CoA epimerase: F1C79_03795; 3-hydroxyacyl-CoA dehydrogenase / enoyl-CoA hydratase / 3-hydroxybutyryl-CoA epimerase / enoyl-CoA isomerase: fadB (F1C79_13675); 3-hydroxyacyl-CoA dehydrogenase: F1C79_08810, F1C79_24930.
  3-Oxopimeloyl-CoA => Glutaryl-CoA. 3-Oxopimeloyl-CoA + CoA <=> Glutaryl-CoA + Acetyl-CoA (R05586, EC 2.3.1.16). Catalysed by acetyl-CoA acyltransferase: F1C79_08815, fadA, F1C79_15130.
  Glutaryl-CoA => Crotonoyl-CoA. Glutaryl-CoA + Electron-transferring flavoprotein <=> Crotonoyl-CoA + Reduced electron-transferring flavoprotein + CO2 (R02488, EC 1.3.8.6). Catalysed by glutaryl-CoA dehydrogenase: F1C79_21715.
  Crotonoyl-CoA => (S)-3-Hydroxybutanoyl-CoA. (S)-3-Hydroxybutanoyl-CoA <=> Crotonoyl-CoA + H2O (R03026, EC 4.2.1.17). Catalysed by enoyl-CoA hydratase: F1C79_07365, F1C79_07980; 3-hydroxyacyl-CoA dehydrogenase / enoyl-CoA hydratase / 3-hydroxybutyryl-CoA epimerase: F1C79_03795; 3-hydroxyacyl-CoA dehydrogenase / enoyl-CoA hydratase / 3-hydroxybutyryl-CoA epimerase / enoyl-CoA isomerase: fadB.
  (S)-3-Hydroxybutanoyl-CoA => Acetoacetyl-CoA. (S)-3-Hydroxybutanoyl-CoA + NADP+ <=> Acetoacetyl-CoA + NADPH + H+ (R01976, EC 1.1.1.157). Catalysed by 3-hydroxybutyryl-CoA dehydrogenase: F1C79_07370, paaC (F1C79_07970), F1C79_24905.
  Acetoacetyl-CoA => Acetyl-CoA. 2 Acetyl-CoA <=> CoA + Acetoacetyl-CoA (R00238, EC 2.3.1.16, 2.3.1.9). Catalysed by acetyl-CoA C-acetyltransferase: F1C79_08815, F1C79_03790, F1C79_04915, F1C79_08040, F1C79_11855, F1C79_18485, F1C79_19580, F1C79_20150; acetyl-CoA acyltransferase: F1C79_08815, fadA, F1C79_15130.
  (1E)-4-Oxobut-1-ene-1,2,4-tricarboxylate => 4-Carboxy-4-hydroxy-2-oxoadipate. 4-Carboxy-4-hydroxy-2-oxoadipate <=> (1E)-4-Oxobut-1-ene-1,2,4-tricarboxylate + H2O (R04478, EC 4.2.1.83). Catalysed by 4-oxalomesaconate hydratase: galB (F1C79_11710).
  4-Carboxy-4-hydroxy-2-oxoadipate <=> Oxaloacetate + Pyruvate (R00350, EC 4.1.3.17). Catalysed by 4-hydroxy-4-methyl-2-oxoglutarate aldolase: ligK.
  (1E)-4-Oxobut-1-ene-1,2,4-tricarboxylate <=> (1E,3E)-4-Hydroxybuta-1,3-diene-1,2,4-tricarboxylate (R07839, EC 5.3.2.8). Catalysed by 4-oxalomesaconate tautomerase: F1C79_11720.
  Benzoate => (1R,6S)-1,6-Dihydroxycyclohexa-2,4-diene-1-carboxylate. Benzoate + NADH + H+ + Oxygen <=> (1R,6S)-1,6-Dihydroxycyclohexa-2,4-diene-1-carboxylate + NAD+ (R05621, EC 1.14.12.10). Catalysed by benzoate/toluate 1,2-dioxygenase subunit alpha: benA (F1C79_04585); benzoate/toluate 1,2-dioxygenase subunit beta: benB (F1C79_04590); benzoate/toluate 1,2-dioxygenase reductase component: F1C79_04595.
  (1R,6S)-1,6-Dihydroxycyclohexa-2,4-diene-1-carboxylate => Catechol. (1R,6S)-1,6-Dihydroxycyclohexa-2,4-diene-1-carboxylate + NAD+ <=> Catechol + NADH + CO2 + H+ (R00813, EC 1.3.1.25). Catalysed by dihydroxycyclohexadiene carboxylate dehydrogenase: F1C79_04600.
  Benzoate => (1R,6S)-1,6-Dihydroxycyclohexa-2,4-diene-1-carboxylate. Benzoate + NADPH + H+ + Oxygen <=> (1R,6S)-1,6-Dihydroxycyclohexa-2,4-diene-1-carboxylate + NADP+ (R05622, EC 1.14.12.10). Catalysed by benzoate/toluate 1,2-dioxygenase subunit alpha: benA; benzoate/toluate 1,2-dioxygenase subunit beta: benB; benzoate/toluate 1,2-dioxygenase reductase component: F1C79_04595.

Compounds on the reference map, across all species:
Pyruvate; Acetyl-CoA; Oxaloacetate; Acetaldehyde; Catechol; Succinyl-CoA; Phenol; 4-Hydroxybenzoate; Benzoate; 2,3-Dihydroxybenzoate; 3,4-Dihydroxybenzoate; Acetoacetyl-CoA; Benzoyl-CoA; Glutaryl-CoA; Hydroquinone; 3-Hydroxybenzoate; 2-Hydroxy-2,4-pentadienoate; 2,5-Dihydroxybenzoate; 2-Hydroxymuconate semialdehyde; 3-Oxoadipate; Crotonoyl-CoA; Pimeloyl-CoA; (S)-3-Hydroxybutanoyl-CoA; 3-Carboxy-cis,cis-muconate; 2-Carboxy-2,5-dihydro-5-oxofuran-2-acetate; Benzene; Resorcinol; 2-Maleylacetate; 3-Oxoadipyl-CoA; Glutaconyl-1-CoA; cis,cis-Muconate; 2-Hydroxymuconate; 4-Methoxybenzoate; Benzene-1,2,4-triol; 4-Hydroxybenzoyl-CoA; gamma-Oxalocrotonate; 2-Oxo-2,3-dihydrofuran-5-acetate; 4-Hydroxy-2-oxopentanoate; 2-Pyrone-4,6-dicarboxylate; 3-Hydroxy-cis,cis-muconate; cis-1,2-Dihydrobenzene-1,2-diol; 4-Carboxy-4-hydroxy-2-oxoadipate; (1E,3E)-4-Hydroxybuta-1,3-diene-1,2,4-tricarboxylate; (1E)-4-Oxobut-1-ene-1,2,4-tricarboxylate; 3-Carboxy-2-hydroxymuconate semialdehyde; 4-Carboxy-2-hydroxymuconate semialdehyde; 3-Carboxy-2,5-dihydro-5-oxofuran-2-acetate; 2-Hydroxy-2-hydropyrone-4,6-dicarboxylate; Parapyruvate; 4-Methylene-2-oxoglutarate; (1R,6S)-1,6-Dihydroxycyclohexa-2,4-diene-1-carboxylate; Cyclohexa-1,5-diene-1-carbonyl-CoA; 2-Aminobenzenesulfonate; 3-Sulfocatechol; 3-Hydroxypimeloyl-CoA; 3-Oxopimeloyl-CoA; 6-Carboxyhex-2-enoyl-CoA; 6-Hydroxycyclohex-1-ene-1-carbonyl-CoA; Cyclohexa-2,5-diene-1-carbonyl-CoA; Cyclohexa-1,4-diene-1-carbonyl-CoA; Cyclohex-1-ene-1-carbonyl-CoA; 2-Hydroxycyclohexane-1-carbonyl-CoA; 2-Oxocyclohexane-1-carbonyl-CoA; 6-Oxocyclohex-1-ene-1-carbonyl-CoA; Cyclohexane-1-carboxylate; Cyclohexane-1-carbonyl-CoA; 5-Carboxy-2-pentenoyl-CoA; (S)-5-Oxo-2,5-dihydrofuran-2-acetate; 3,4-Didehydroadipyl-CoA; 3,4-Didehydroadipyl-CoA semialdehyde; 2,3-Epoxy-2,3-dihydrobenzoyl-CoA; 2,6-Dihydroxybenzoate

Modules complete in this genome:
  Benzoate degradation, benzoate => catechol / methylbenzoate => methylcatechol (M00551)
  Catechol ortho-cleavage, catechol => 3-oxoadipate (M00568)

Related pathways:
  Glycolysis / Gluconeogenesis; Citrate cycle (TCA cycle); Tyrosine metabolism; Phenylalanine metabolism; Chlorocyclohexane and chlorobenzene degradation; Aminobenzoate degradation; Folate biosynthesis
